Entner-Doudoroff pathway in Roseobacter ponti

Class: Carbohydrate metabolism. Proteins placed by automatic annotation (unreviewed entries).

Member: phosphogluconate dehydratase (EC 4.2.1.12). Genes: edd (G3256_11390, A0A858SVN8)
  6-phospho-D-gluconate = 2-dehydro-3-deoxy-6-phospho-D-gluconate + H2O [RHEA:17277]
